Siroheme biosynthesis in Segnochrobactrum spirostomi

Class: Porphyrin-containing compound metabolism. Proteins placed by automatic annotation (unreviewed entries).

Sub-pathway: sirohydrochlorin from precorrin-2
Step 1 of 1: precorrin-2 dehydrogenase (EC 1.3.1.76). Genes: cobA (F0357_01425, A0A6A7XY92)
  precorrin-2 + NAD(+) = sirohydrochlorin + NADH + 2 H(+) [RHEA:15613]

Not placed at a step:
Other members. Genes: cobA (F0357_12360, A0A6A7Y5R0)
